DNA replication in Diplocarpon coronariae

Class: Genetic information processing. Proteins placed by automatic annotation (unreviewed entries).

Member: ribonucleoside-diphosphate reductase (EC 1.17.4.1). Genes: B2J93_2391 (A0A218Z160)
  a 2'-deoxyribonucleoside 5'-diphosphate + [thioredoxin]-disulfide + H2O = a ribonucleoside 5'-diphosphate + [thioredoxin]-dithiol [RHEA:23252]
